Biosynthesis of various plant secondary metabolites - Paracoccus alcaliphilus
KEGG pathway palp00999
Organism: Paracoccus alcaliphilus (Prokaryotes > Bacteria > Alphaproteobacteria > Paracoccus)
Projected from a reference pathway through KEGG orthologs, so not all of it need apply to this organism.
Class: Metabolism > Biosynthesis of other secondary metabolites

Reactions
L-Methionine => S-Adenosyl-L-methionine. Orthophosphate + Diphosphate + S-Adenosyl-L-methionine <=> ATP + L-Methionine + H2O (R00177, EC 2.5.1.6). Catalysed by S-adenosylmethionine synthetase: JHW40_13035.
cis-beta-D-Glucosyl-2-hydroxycinnamate => cis-2-Hydroxycinnamate. cis-beta-D-Glucosyl-2-hydroxycinnamate + H2O <=> cis-2-Hydroxycinnamate + D-Glucose (R04998, EC 3.2.1.21). Catalysed by beta-glucosidase: JHW40_19520.
3-Dehydroshikimate => 3,5-Dehydroshikimate. 3-Dehydroshikimate + NADP+ <=> 3,5-Dehydroshikimate + NADPH + H+ (R12885, EC 1.1.1.25). Catalysed by shikimate dehydrogenase: JHW40_03620.
